Fructose and mannose metabolism - Ceratitis capitata (Mediterranean fruit fly)
KEGG pathway ccat00051
Organism: Ceratitis capitata (Mediterranean fruit fly) (Eukaryotes > Animals > Insects > Diptera)
Derived from the reference map by orthology, which does not show that the pathway is active here.
Only part of this genome's gene assignments is listed here.
Class: Metabolism > Carbohydrate metabolism

[GDP-Man biosynthesis, Man => GDP-Man (module M01015, complete in this genome)]
1. D-Mannose => D-Mannose 6-phosphate. ATP + D-Mannose <=> ADP + D-Mannose 6-phosphate (R01326, EC 2.7.1.1). Catalysed by hexokinase: 101460574, 101460894, Hex-A (101461489).
2. D-Mannose 6-phosphate <=> D-Mannose 1-phosphate (R01818, EC 5.4.2.8). Catalysed by phosphomannomutase: Pmm2 (101457796).
3. D-Mannose 1-phosphate => GDP-mannose. GTP + D-Mannose 1-phosphate <=> Diphosphate + GDP-mannose (R00885, EC 2.7.7.13). Catalysed by mannose-1-phosphate guanylyltransferase: Gmppa (101451850), Gmppb (101458722).

[GDP-L-Fuc biosynthesis, GDP-Man => GDP-L-Fuc (module M01016, complete in this genome)]
1. GDP-mannose => GDP-4-dehydro-6-deoxy-D-mannose. GDP-mannose <=> GDP-4-dehydro-6-deoxy-D-mannose + H2O (R00888, EC 4.2.1.47). Catalysed by GDPmannose 4,6-dehydratase: Gmd (101462032).
2. GDP-4-dehydro-6-deoxy-D-mannose => GDP-L-fucose. GDP-L-fucose + NADP+ <=> GDP-4-dehydro-6-deoxy-D-mannose + NADPH + H+ (R05692, EC 1.1.1.271). Catalysed by GDP-L-fucose synthase: Gmer (101461055).

[Further reactions]
  D-Fructose 6-phosphate <=> D-Mannose 6-phosphate. D-Mannose 6-phosphate <=> D-Fructose 6-phosphate (R00772, EC 5.3.1.8). Catalysed by mannose-6-phosphate isomerase: Mpi (101449866), 105665330.
  D-Fructose => D-Fructose 6-phosphate. ATP + D-Fructose <=> ADP + D-Fructose 6-phosphate (R00760, EC 2.7.1.1). Catalysed by hexokinase: 101460574, 101460894, Hex-A.
  D-Fructose 6-phosphate => D-Fructose 1,6-bisphosphate. ATP + D-Fructose 6-phosphate <=> ADP + D-Fructose 1,6-bisphosphate (R00756, EC 2.7.1.11). Catalysed by 6-phosphofructokinase 1: 101458177, Pfk (101463030).
  D-Fructose 1,6-bisphosphate => D-Fructose 6-phosphate. D-Fructose 1,6-bisphosphate + H2O <=> D-Fructose 6-phosphate + Orthophosphate (R00762, EC 3.1.3.11). Catalysed by fructose-1,6-bisphosphatase I: fbp (101461643).
  D-Fructose 1,6-bisphosphate <=> D-Glyceraldehyde 3-phosphate. D-Fructose 1,6-bisphosphate <=> Glycerone phosphate + D-Glyceraldehyde 3-phosphate (R01068, EC 4.1.2.13). Catalysed by fructose-bisphosphate aldolase, class I: Ald1 (101451376), 101451912.
  D-Glyceraldehyde 3-phosphate <=> Glycerone phosphate (R01015, EC 5.3.1.1). Catalysed by triosephosphate isomerase (TIM): Tpi (101459801).
  beta-D-Fructose 2,6-bisphosphate => D-Fructose 6-phosphate. beta-D-Fructose 2,6-bisphosphate + H2O <=> D-Fructose 6-phosphate + Orthophosphate (R00763, EC 3.1.3.46). Catalysed by 6-phosphofructo-2-kinase / fructose-2,6-biphosphatase 2: Pfrx (101453010).
  D-Fructose => D-Fructose 1-phosphate. ATP + D-Fructose <=> ADP + D-Fructose 1-phosphate (R00866, EC 2.7.1.3). Catalysed by ketohexokinase: 101452934.
  D-Fructose 1-phosphate <=> Glycerone phosphate + D-Glyceraldehyde (R02568, EC 4.1.2.13). Catalysed by fructose-bisphosphate aldolase, class I: Ald1, 101451912.
  D-Sorbitol <=> D-Fructose. D-Sorbitol + NAD+ <=> D-Fructose + NADH + H+ (R00875, EC 1.1.1.14). Catalysed by L-iditol 2-dehydrogenase: 101450753.
  D-Sorbitol <=> alpha-D-Glucose. D-Sorbitol + NADP+ <=> alpha-D-Glucose + NADPH + H+ (R01787, EC 1.1.1.21). Catalysed by aldehyde reductase: 101451313, 101451502, 101451664, 101452158, 101455024.

[Modules complete in this genome]
  GDP-L-Fuc biosynthesis, GDP-Man => GDP-L-Fuc (M01016)
  GDP-Man biosynthesis, Man => GDP-Man (M01015)
  GDP-Man biosynthesis, Fru-6P => GDP-Man (M01000)
